Organism: Shinella kummerowiae. Proteins placed by automatic annotation (unreviewed entries).

Sub-pathway: XMP from IMP
Step 1 of 1: IMP dehydrogenase (EC 1.1.1.205). Genes: guaB (GR138_23765, A0A6N8SIB2)
  IMP + NAD(+) + H2O = XMP + NADH + H(+) [RHEA:11708]

Pathway: XMP biosynthesis via de novo pathway (purine metabolism) in Shinella kummerowiae.
